# Protein biosynthesis > organelle machinery > plastidial ribosome > large ribosomal subunit proteome > component psRPL24

Organism: Physcomitrium patens
Source: MapMan bin assignment (PLAZA 5.0)

Genes assigned to this bin (2):
- LOC112286613 (large ribosomal subunit protein uL24c)
- LOC112292437 (large ribosomal subunit protein uL24c)

Identifier: 17.7.2.1.22
Parent bin: Protein biosynthesis > organelle machinery > plastidial ribosome > large ribosomal subunit proteome
